Valine, leucine, and isoleucine metabolism in Thermodesulfobacterium commune DSM 2178
Subsystem of EMBL GEMs Thermodesulfobacterium commune DSM 2178, a genome-scale metabolic model of Thermodesulfobacterium commune DSM 2178. It holds 14 reactions and 11 genes.
The model file names no subsystems; reactions are grouped by the subsystem or pathway that their identifiers have in BiGG, VMH, KEGG or MetaCyc, so a group may be only a fragment of its pathway.

- 2-Oxobutanoate + H+ + Pyruvate → (S)-2-Aceto-2-hydroxybutanoate + CO2 in the cytosol. 2-aceto-2-hydroxybutanoate synthase (EC 2.2.1.6), encoded by (WP_028841167.1 and WP_038060243.1) or (WP_038060241.1 and WP_038060243.1).
- (S)-2-Aceto-2-hydroxybutanoate + H+ + NADPH ⇌ (R)-2,3-Dihydroxy-3-methylpentanoate + NADP+ in the cytosol. Ketol-acid reductoisomerase (2-Acetolactate) (EC 1.1.1.86), encoded by WP_038062645.1.
- (R)-2,3-Dihydroxy-3-methylpentanoate → (S)-3-Methyl-2-oxopentanoate + H2O in the cytosol. Dihydroxy-acid dehydratase (2,3-dihydroxy-3-methylpentanoate) (EC 4.2.1.9), encoded by WP_038060666.1.
- 2-Oxoglutarate + L-Isoleucine ⇌ (S)-3-Methyl-2-oxopentanoate + L-Glutamate in the cytosol. Isoleucine transaminase (EC 2.6.1.42), encoded by WP_038060314.1.
- 2-Oxoglutarate + L-Leucine ⇌ 4-Methyl-2-oxopentanoate + L-Glutamate in the cytosol. Leucine transaminase (EC 2.6.1.67), encoded by WP_038060314.1.
- 2-Oxoglutarate + L-Valine ⇌ 3-Methyl-2-oxobutanoate + L-Glutamate in the cytosol. Valine transaminase (EC 2.6.1.6), encoded by WP_038060314.1.
- 3-Methyl-2-oxobutanoate + Acetyl-CoA + H2O → 3-Carboxy-3-hydroxy-4-methylpentanoate + CoA + H+ in the cytosol. 2-isopropylmalate synthase (EC 2.3.3.13), encoded by WP_038060212.1 or WP_038062867.1.
- 2-Isopropylmaleate + H2O ⇌ 3-Carboxy-3-hydroxy-4-methylpentanoate in the cytosol. 2-isopropylmalate hydratase (EC 4.2.1.33), encoded by WP_022854566.1 and WP_022854567.1.
- H+ + 2 Pyruvate → (S)-2-Acetolactate + CO2 in the cytosol. Acetolactate synthase (EC 2.2.1.6), encoded by (WP_028841167.1 and WP_038060243.1) or (WP_038060241.1 and WP_038060243.1).
- (R)-2,3-Dihydroxy-3-methylbutanoate + NADP+ ⇌ (S)-2-Acetolactate + H+ + NADPH in the cytosol. Ketol-acid reductoisomerase (2,3-dihydroxy-3-methylbutanoate) (EC 1.1.1.86), encoded by WP_038062645.1.
- (R)-2,3-Dihydroxy-3-methylbutanoate → 3-Methyl-2-oxobutanoate + H2O in the cytosol. Dihydroxy-acid dehydratase (2,3-dihydroxy-3-methylbutanoate) (EC 4.2.1.9), encoded by WP_038060666.1.
- 3-Carboxy-2-hydroxy-4-methylpentanoate + NAD+ → 3-Carboxy-4-methyl-2-oxopentanoate + H+ + NADH in the cytosol. 3-isopropylmalate dehydrogenase (EC 1.1.1.85), encoded by WP_038060103.1.
- 3-Carboxy-4-methyl-2-oxopentanoate + H+ → 4-Methyl-2-oxopentanoate + CO2 in the cytosol. 2-Oxo-4-methyl-3-carboxypentanoate decarboxylation (EC 1.1.1.85), spontaneous (no gene).
- 3-Carboxy-2-hydroxy-4-methylpentanoate ⇌ 2-Isopropylmaleate + H2O in the cytosol. 3-isopropylmalate dehydratase (EC 4.2.1.33), encoded by WP_022854566.1 and WP_022854567.1.